# Redox homeostasis > thiol-based redox regulation > thioredoxin reductase activities > ferredoxin-dependent thioredoxin reductase (FTR) complex > subunit alpha

Organism: Magnolia biondii
Source: MapMan bin assignment (PLAZA 5.0)

Genes assigned to this bin (1):
- MBI03_g11910_MAGBIO

Identifier: 10.4.1.2.1
Parent bin: Redox homeostasis > thiol-based redox regulation > thioredoxin reductase activities > ferredoxin-dependent thioredoxin reductase (FTR) complex
